MapMan bin: Coenzyme metabolism > chlorophyll metabolism > chlorophyll catabolism > chlorophyllase (CLH)
Species: Physcomitrium patens
Database: MapMan bin assignment (MapMan store resource 542)
Identifier: 7.13.2.1
Parent bin: Coenzyme metabolism > chlorophyll metabolism > chlorophyll catabolism

Genes assigned to this bin (1):
- pp3c20_7990v3.1
